C5-Branched dibasic acid metabolism - Pectobacterium sinaloense
KEGG pathway psia00660
Organism: Pectobacterium sinaloense (Prokaryotes > Bacteria > Enterobacteria > Pectobacterium)
Genes are placed on KEGG's reference pathway by orthology. The organism may not use every step.
Only part of this genome's gene assignments is listed here.
Class: Metabolism > Carbohydrate metabolism

## Reactions
(R)-2-Methylmalate <=> 2-Methylmaleate. (R)-2-Methylmalate <=> 2-Methylmaleate + H2O (R03896, EC 4.2.1.35). Catalysed by 3-isopropylmalate/(R)-2-methylmalate dehydratase small subunit: leuD (ACSJGL_00840).
2-Methylmaleate <=> D-erythro-3-Methylmalate. 2-Methylmaleate + H2O <=> D-erythro-3-Methylmalate (R03898, EC 4.2.1.35). Catalysed by 3-isopropylmalate/(R)-2-methylmalate dehydratase small subunit: leuD.
D-erythro-3-Methylmalate <=> 2-Oxobutanoate. 2-Oxobutanoate + CO2 + NADH + H+ <=> D-erythro-3-Methylmalate + NAD+ (R00994, EC 1.1.1.85). Catalysed by 3-isopropylmalate dehydrogenase: leuB (ACSJGL_00850).
Pyruvate => (S)-2-Acetolactate. (S)-2-Acetolactate + CO2 <=> 2 Pyruvate (R00226, EC 2.2.1.6). Catalysed by acetolactate synthase I/II/III large subunit: ilvI (ACSJGL_00865); acetolactate synthase I/III small subunit: ilvN (ACSJGL_00775), ilvN (ACSJGL_00870); acetolactate synthase II small subunit: ilvM (ACSJGL_19475).
Itaconate <=> Itaconyl-CoA. ATP + Itaconate + CoA <=> ADP + Orthophosphate + Itaconyl-CoA (R02404, EC 6.2.1.5). Catalysed by succinyl-CoA synthetase alpha subunit: sucD (ACSJGL_12160); succinyl-CoA synthetase beta subunit: sucC (ACSJGL_12165).
